Organism: Austwickia chelonae LK16-18, genome GCF_003391095.1 (Actinomycetota); 20 of 21 orthologous groups of one pathway present.

- RpsA, Ribosomal protein S1 (COG0539): DX923_RS07715 (WP_116116223.1, 485 aa)
- RpsB, Ribosomal protein S2 (COG0052): DX923_RS04580 (WP_116116156.1, 283 aa)
- RpsC, Ribosomal protein S3 (COG0092): DX923_RS09745 (WP_116114474.1, 278 aa)
- RpsD, Ribosomal protein S4 or related protein (COG0522): DX923_RS09640 (WP_006502880.1, 202 aa)
- RpsE, Ribosomal protein S5 (COG0098): DX923_RS09690 (WP_006502871.1, 217 aa)
- RpsF, Ribosomal protein S6 (COG0360): DX923_RS15835 (WP_116116390.1, 95 aa)
- RpsG, Ribosomal protein S7 (COG0049): DX923_RS09800 (WP_116114487.1, 156 aa)
- RpsH, Ribosomal protein S8 (COG0096): DX923_RS09705 (WP_006502868.1, 132 aa)
- RpsI, Ribosomal protein S9 (COG0103): DX923_RS09605 (WP_116114444.1, 164 aa)
- RpsJ, Ribosomal protein S10 (COG0051): DX923_RS09780 (WP_006502853.1, 102 aa)
- RpsK, Ribosomal protein S11 (COG0100): DX923_RS09645 (WP_006502879.1, 135 aa)
- RpsL, Ribosomal protein S12 (COG0048): DX923_RS09805 (WP_006502848.1, 124 aa)
- RpsM, Ribosomal protein S13 (COG0099): DX923_RS09650 (WP_006502878.1, 125 aa)
- RpsN, Ribosomal protein S14 (COG0199): DX923_RS03085 (WP_116112612.1, 101 aa), DX923_RS09710 (WP_006502867.1, 61 aa)
- RpsO, Ribosomal protein S15P/S13E (COG0184): DX923_RS06970 (WP_116113680.1, 89 aa)
- RpsP, Ribosomal protein S16 (COG0228): DX923_RS04500 (WP_116112997.1, 160 aa)
- RpsQ, Ribosomal protein S17 (COG0186): DX923_RS09730 (WP_006502863.1, 95 aa)
- RpsR, Ribosomal protein S18 (COG0238): DX923_RS15825 (WP_116116036.1, 78 aa)
- RpsS, Ribosomal protein S19 (COG0185): DX923_RS09755 (WP_116114476.1, 93 aa)
- RpsT, Ribosomal protein S20 (COG0268): DX923_RS07150 (WP_116113725.1, 86 aa)
Not found in this genome: RpsU (COG0828)

Pathway or system: Ribosome 30S subunit.
